L-arginine degradation I (arginase pathway)

Organism: Cucumis sativus
Source: CucumberCyc enzyme list, placed on PMN pathways by enzyme name (computationally predicted pathway/genome database)

Identifier: ARGASEDEG-PWY
Synonyms: L-arginase degradative pathway; L-glutamate biosynthesis
Pathway class: L-arginine Degradation; L-glutamate Biosynthesis
Evidence in the reference record: computational

Summary (from the reference record of this pathway):
General Background Arginase-mediated L-arginine degradation is widely distributed in the biosphere, and is found in all primary kingdoms [PMID 8759304]. The first step in this process, catalyzed by the enzyme arginase, is the hydrolysis of L-arginine to form L-ornithine and urea. There are many variations of the arginase pathway, since the fate of the products of the arginase reaction may be different in different organisms. Variants of arginase-based L-arginine-degradation pathways include arginine degradation I (arginase pathway), arginine degradation VI (arginase 2 pathway), and arginine degradation VII (arginase 3 pathway). About This Pathway This variant is the "classical" arginase pathway, having the widest distribution. The pathway is found in mammals as well as many bacteria. In this pathway L-arginine is converted into L-glutamate in a series of three steps; following the initial step, catalyzed by arginase, L-ornithine is converted to L-glutamate γ-semialdehyde by ornithine aminotransferase (OAT). L-glutamate γ-semialdehyde undergoes a spontaneous conversion to (S)-1-pyrroline-5-carboxylate, which is then converted in the third step, catalyzed by Δ-1-pyrroline-5-carboxylate dehydrogenase, to L-glutamate. In a subsequent step glutamate dehydrogenase (GDH) removes the amino group from L-glutamate, generating 2-oxoglutarate, which is fed to the TCA cycle (see glutamate degradation I). Such conversion into L-glutamate is a common route for the degradation of amino acids, including L-glutamine, L-histidine, and L-proline (see the pathways glutamine degradation I, histidine degradation I and proline degradation). In mammals, the enzymes catalyzing the reactions of this pathway are present in the mitochondrial matrix. There are two isoforms of mammalian arginases - a mitochondrial form, including the humane arginase type 2, and a cytosolic form, which includes the human arginase type 1. The cytosolic arginases, however, are believed to be involved mostly in the urea cycle (see urea cycle) [PMID 6408859], although this notion has been questioned [PMID 15050972]. Human arginases were found in many tissues, including kidney and prostate, brain, skeletal muscle, placenta, lung, mammary gland, macrophage, uterus, testis, and gut [PMID 9256072, 15050972]. In prokaryotes, this pathway is used for the catabolism of L-arginine as either a carbon or a nitrogen source. Arginases have been detected in and characterized from several species, including bacilii [PMID 2029528, 7540694], agrobacteria [PMID 3758074, 3957872], cyanobacteria [PMID 100070, 10648527], Proteus spp. [PMID 4579440], Thermus aquaticus [PMID 64178], and mycobacteria [PMID 13192096]. However, in most of these cases the fate of L-ornithine is not known [PMID 3534538]. In some cases L-arginine can can be utilized by the organism as both carbon and nitrogen source, while in others it is used only as a nitrogen source. In addition, some organisms possess the enzyme urease, which converts the urea formed by arginase into carbon monoxide and ammonia, a favorite nitrogen source. In some strains, such as Bacillus licheniformis, the pathway is subject to strong catabolite repression during growth on glucose [PMID 5674049]. In some strains, the pathway is also subject to nitrogen catabolite repression. Such regulation is species specific and is not universal [PMID 6124533]. Although this pathway was not originally believed to act in plants, later studies provided evidence for its existence [PMID 18419821, 18621980]. For example, in Pinus sylvestris (Scots pine), this pathway appears to be required to provide the glutamate that is needed for glutamine biosynthesis during the early stages of seed germination [PMID 18621980]. However, further work will be required to determine if this is the only pathway that operates in plants, or whether additional pathways such as arginine degradation VI (arginase 2 pathway) can also contribute to arginine degradation [PMID 18419821, 9576796].

Steps:
1. H2O + L-arginine => urea + L-ornithine (EC 3.5.3.1; ARGINASE-RXN)
   enzyme: arginase, encoded by Cucsa.362680
2. L-ornithine + 2-oxoglutarate => L-glutamate + L-glutamate 5-semialdehyde (EC 2.6.1.13; ORNITHINE-GLU-AMINOTRANSFERASE-RXN)
   enzyme: ornithine aminotransferase, encoded by Cucsa.111850
3. L-glutamate 5-semialdehyde + H2O + NAD+ => L-glutamate + NADH + 2 H+ (EC 1.2.1.88; RXN-14116)
   enzyme: 1-pyrroline-5-carboxylate dehydrogenase, encoded by Cucsa.136260, Cucsa.175750, Cucsa.097900

Genes (5): Cucsa.362680, Cucsa.111850, Cucsa.136260, Cucsa.175750, Cucsa.097900
